Organism: Sinorhizobium saheli. Proteins placed by automatic annotation (unreviewed entries).

Sub-pathway: 2-oxobutanoate from L-threonine
Step 1 of 1: threonine ammonia-lyase (EC 4.3.1.19). Genes: ilvA (ATB98_25830, A0A178YDA4)
  L-threonine = 2-oxobutanoate + NH4(+) [RHEA:22108]

Sub-pathway: 2-oxobutanoate from pyruvate
Step 1 of 3: (R)-citramalate synthase (EC 2.3.3.21). Genes: ATB98_17220 (A0A178YAX1)
  pyruvate + acetyl-CoA + H2O = (3R)-citramalate + CoA + H(+) [RHEA:19045]

Sub-pathway: L-isoleucine from 2-oxobutanoate
Step 1 of 4: acetolactate synthase (EC 2.2.1.6). Genes: ATB98_23030 (A0A178XG77), ATB98_23035 (A0A178XHK0)
  2 pyruvate + H(+) = (2S)-2-acetolactate + CO2 [RHEA:25249]
Step 2 of 4: ketol-acid reductoisomerase (NADP(+)) (EC 1.1.1.86); ketol-acid reductoisomerase [NAD(P)(+)] (EC 1.1.1.383). Genes: ilvC (ATB98_22855, A0A178XG45)
  (2R)-2,3-dihydroxy-3-methylbutanoate + NADP(+) = (2S)-2-acetolactate + NADPH + H(+) [RHEA:22068]
  (2R,3R)-2,3-dihydroxy-3-methylpentanoate + NADP(+) = (S)-2-ethyl-2-hydroxy-3-oxobutanoate + NADPH + H(+) [RHEA:13493]
Step 3 of 4: dihydroxy-acid dehydratase (EC 4.2.1.9). Genes: ilvD (ATB98_02330, A0A178XKE3)
  (2R,3R)-2,3-dihydroxy-3-methylpentanoate = (S)-3-methyl-2-oxopentanoate + H2O [RHEA:27694]
  (2R)-2,3-dihydroxy-3-methylbutanoate = 3-methyl-2-oxobutanoate + H2O [RHEA:24809]
Step 4 of 4: branched-chain-amino-acid transaminase (EC 2.6.1.42). Genes: ATB98_13965 (A0A178YHP4)
  L-isoleucine + 2-oxoglutarate = (S)-3-methyl-2-oxopentanoate + L-glutamate [RHEA:24801]
  L-leucine + 2-oxoglutarate = 4-methyl-2-oxopentanoate + L-glutamate [RHEA:18321]
  L-valine + 2-oxoglutarate = 3-methyl-2-oxobutanoate + L-glutamate [RHEA:24813]

Pathway: L-isoleucine biosynthesis (amino-acid biosynthesis) in Sinorhizobium saheli.
